# Arginine and proline metabolism - Paracoccus contaminans
KEGG pathway pcon00330
Organism: Paracoccus contaminans (Prokaryotes > Bacteria > Alphaproteobacteria > Paracoccus)
The steps and any description are KEGG's general ones. This genome's genes are matched to them by orthology.
Class: Metabolism > Amino acid metabolism

[Polyamine biosynthesis, arginine => ornithine => putrescine (module M00134, complete in this genome)]
1) L-Arginine => L-Ornithine. L-Arginine + H2O <=> L-Ornithine + Urea (R00551, EC 3.5.3.1). Catalysed by arginase: B0A89_06875.
2) L-Ornithine => Putrescine. L-Ornithine <=> Putrescine + CO2 (R00670, EC 4.1.1.17). Catalysed by ornithine decarboxylase: B0A89_03005.

[GABA biosynthesis, eukaryotes, putrescine => GABA (module M00135, partly present)]
1) Putrescine => N-Acetylputrescine. Reaction R01156. No gene is listed for this step.
2) N-Acetylputrescine => N4-Acetylaminobutanal. N-Acetylputrescine + H2O + Oxygen <=> N4-Acetylaminobutanal + Ammonia + Hydrogen peroxide (R04025, EC 1.4.3.4). Catalysed by monoamine oxidase: B0A89_09825.
3) N4-Acetylaminobutanal => 4-Acetamidobutanoate. N4-Acetylaminobutanal + NAD+ + H2O <=> 4-Acetamidobutanoate + NADH + H+ (R05050, EC 1.2.1.3). Catalysed by aldehyde dehydrogenase (NAD+): B0A89_04770, B0A89_07585, B0A89_14290.
4) 4-Acetamidobutanoate => 4-Aminobutanoate. Reaction R01987. No gene is listed for this step.

[Proline biosynthesis, glutamate => proline (module M00015, partly present)]
1) L-Glutamate => L-Glutamyl 5-phosphate. ATP + L-Glutamate <=> ADP + L-Glutamyl 5-phosphate (R00239, EC 2.7.2.11). Catalysed by glutamate 5-kinase: B0A89_00635.
2) L-Glutamyl 5-phosphate => L-Glutamate 5-semialdehyde. Reaction R03313. No gene is listed for this step.
3) L-Glutamate 5-semialdehyde <=> (S)-1-Pyrroline-5-carboxylate. L-Glutamate 5-semialdehyde <=> (S)-1-Pyrroline-5-carboxylate + H2O (R03314). Non-enzymatic.
4) (S)-1-Pyrroline-5-carboxylate <=> L-Proline. L-Proline + NADP+ <=> (S)-1-Pyrroline-5-carboxylate + NADPH + H+ (R01251, EC 1.5.1.2). Catalysed by pyrroline-5-carboxylate reductase: B0A89_11385.

[Further reactions]
  gamma-L-Glutamylputrescine => gamma-Glutamyl-gamma-aminobutyraldehyde. gamma-L-Glutamylputrescine + H2O + Oxygen <=> gamma-Glutamyl-gamma-aminobutyraldehyde + Ammonia + Hydrogen peroxide (R07415, EC 1.4.3.-). Catalysed by gamma-glutamylputrescine oxidase: B0A89_12230.
  (S)-1-Pyrroline-5-carboxylate <=> L-Proline. L-Proline + NAD+ <=> (S)-1-Pyrroline-5-carboxylate + NADH + H+ (R01248, EC 1.5.1.2). Catalysed by pyrroline-5-carboxylate reductase: B0A89_11385.
  4-Aminobutyraldehyde => 4-Aminobutanoate. 4-Aminobutyraldehyde + NADP+ + H2O <=> 4-Aminobutanoate + NADPH + H+ (R01986, EC 1.2.1.3). Catalysed by aldehyde dehydrogenase (NAD+): B0A89_04770, B0A89_07585, B0A89_14290.
  4-Aminobutyraldehyde => 4-Aminobutanoate. 4-Aminobutyraldehyde + NAD+ + H2O <=> 4-Aminobutanoate + NADH + H+ (R02549, EC 1.2.1.3). Catalysed by aldehyde dehydrogenase (NAD+): B0A89_04770, B0A89_07585, B0A89_14290.
  Carboxyspermidine => Spermidine. Carboxyspermidine <=> Spermidine + CO2 (R09081, EC 4.1.1.96). Catalysed by carboxynorspermidine decarboxylase: B0A89_06660.
  L-1-Pyrroline-3-hydroxy-5-carboxylate => Hydroxyproline. Hydroxyproline + NAD+ <=> L-1-Pyrroline-3-hydroxy-5-carboxylate + NADH + H+ (R03291, EC 1.5.1.2). Catalysed by pyrroline-5-carboxylate reductase: B0A89_11385.
  L-1-Pyrroline-3-hydroxy-5-carboxylate => Hydroxyproline. Hydroxyproline + NADP+ <=> L-1-Pyrroline-3-hydroxy-5-carboxylate + NADPH + H+ (R03293, EC 1.5.1.2). Catalysed by pyrroline-5-carboxylate reductase: B0A89_11385.
  L-erythro-4-Hydroxyglutamate => (4R)-4-Hydroxy-2-oxoglutarate. L-erythro-4-Hydroxyglutamate + 2-Oxoglutarate <=> (4R)-4-Hydroxy-2-oxoglutarate + L-Glutamate (R05052, EC 2.6.1.1). Catalysed by aspartate aminotransferase: B0A89_08085; aspartate aminotransferase: B0A89_03070.
  L-erythro-4-Hydroxyglutamate => (4R)-4-Hydroxy-2-oxoglutarate. D-Aspartate + (4R)-4-Hydroxy-2-oxoglutarate <=> Oxaloacetate + L-erythro-4-Hydroxyglutamate (R05053, EC 2.6.1.21). Catalysed by D-alanine transaminase: B0A89_03925.
  Peptide => L-Proline. Peptide + H2O <=> L-Proline + Peptide (R00135, EC 3.4.11.5). Catalysed by proline iminopeptidase: B0A89_06635.
  trans-3-Hydroxy-L-proline => 1-Pyrroline-2-carboxylate. trans-3-Hydroxy-L-proline <=> 1-Pyrroline-2-carboxylate + H2O (R04374, EC 4.2.1.77). Catalysed by trans-L-3-hydroxyproline dehydratase: B0A89_11860.
  Carboxynorspermidine => Norspermidine. Carboxynorspermidine <=> Norspermidine + CO2 (R09082, EC 4.1.1.96). Catalysed by carboxynorspermidine decarboxylase: B0A89_06660.
  cis-3-Hydroxy-L-proline => 1-Pyrroline-2-carboxylate. cis-3-Hydroxy-L-proline <=> 1-Pyrroline-2-carboxylate + H2O (R11625, EC 4.2.1.171). Catalysed by cis-L-3-hydroxyproline dehydratase: B0A89_11820.

[Modules complete in this genome]
  Polyamine biosynthesis, arginine => ornithine => putrescine (M00134)
